# Monobactam biosynthesis - Pandoraea norimbergensis
KEGG pathway pnr00261
Organism: Pandoraea norimbergensis (Prokaryotes > Bacteria > Betaproteobacteria > Pandoraea)
Derived from the reference map by orthology, which does not show that the pathway is active here.
Class: Metabolism > Biosynthesis of other secondary metabolites

Monobactams are beta-lactam antibiotics containing a monocyclic beta-lactam nucleus, which is structurally different from penicillin and cephalosporin core structures with another fused ring. This diagram shows biosynthesis of nocardicin A, a naturally occurring monobactam, via the pentapeptide formed by condensation of L-4-hydroxyphenylglycine (L-pHPG), L-arginine and L-serine. Other naturally occurring monobactams are also shown but the biosynthetic pathway is not yet fully characterized. Sulfazecin and other 3-aminomonobactamic acid derivatives are derived from serine or threonine, and tabtoxinine-beta-lactam is a phytotoxin. Aztreonam, a synthetic monobactam originally isolated as SQ 26,180 from Chromobacterium violaceum, is the first clinically used monobactam.

Reactions:
  L-4-Hydroxyphenylglycine + L-Arginine + L-Serine => Nocardicin G. 5 ATP + 3 L-4-Hydroxyphenylglycine + L-Arginine + L-Serine + H2O <=> 5 AMP + 5 Diphosphate + Nocardicin G + L-4-Hydroxyphenylglycyl-L-arginine (R10880). Catalysed by MbtH protein: AT302_20495.
  L-Aspartate => 4-Phospho-L-aspartate. ATP + L-Aspartate <=> ADP + 4-Phospho-L-aspartate (R00480, EC 2.7.2.4). Catalysed by aspartate kinase: AT302_24190.
  Sulfate => Adenylyl sulfate. ATP + Sulfate <=> Diphosphate + Adenylyl sulfate (R00529, EC 2.7.7.4). Catalysed by sulfate adenylyltransferase subunit 1: AT302_00955; sulfate adenylyltransferase subunit 2: AT302_00960.
  Pyruvate + L-Aspartate 4-semialdehyde => (2S,4S)-4-Hydroxy-2,3,4,5-tetrahydrodipicolinate. L-Aspartate 4-semialdehyde + Pyruvate <=> (2S,4S)-4-Hydroxy-2,3,4,5-tetrahydrodipicolinate + H2O (R10147, EC 4.3.3.7). Catalysed by 4-hydroxy-tetrahydrodipicolinate synthase: AT302_18985, AT302_19240, AT302_01230, AT302_00450, AT302_24745.
  (2S,4S)-4-Hydroxy-2,3,4,5-tetrahydrodipicolinate => 2,3,4,5-Tetrahydrodipicolinate. 2,3,4,5-Tetrahydrodipicolinate + NAD+ + H2O <=> (2S,4S)-4-Hydroxy-2,3,4,5-tetrahydrodipicolinate + NADH + H+ (R04198, EC 1.17.1.8). Catalysed by 4-hydroxy-tetrahydrodipicolinate reductase: AT302_04880.
  (2S,4S)-4-Hydroxy-2,3,4,5-tetrahydrodipicolinate => 2,3,4,5-Tetrahydrodipicolinate. 2,3,4,5-Tetrahydrodipicolinate + NADP+ + H2O <=> (2S,4S)-4-Hydroxy-2,3,4,5-tetrahydrodipicolinate + NADPH + H+ (R04199, EC 1.17.1.8). Catalysed by 4-hydroxy-tetrahydrodipicolinate reductase: AT302_04880.

Other genes on the map:
  AT302_24385: aspartate-semialdehyde dehydrogenase [K00133; EC 1.2.1.11]
